Pathway: D-Amino acid metabolism - Parvularcula bermudensis
KEGG pathway pbr00470
Organism: Parvularcula bermudensis (Prokaryotes > Bacteria > Alphaproteobacteria > Parvularcula)
The steps and any description are KEGG's general ones. This genome's genes are matched to them by orthology.
Only part of this genome's gene assignments is listed here.
Class: Metabolism > Metabolism of other amino acids

[Reactions]
* L-Alanine <=> D-Alanine (R00401, EC 5.1.1.1). Catalysed by alanine racemase: PB2503_00837.
* D-Alanine => D-Alanyl-D-alanine. ATP + 2 D-Alanine <=> ADP + Orthophosphate + D-Alanyl-D-alanine (R01150, EC 6.3.2.4). Catalysed by D-alanine-D-alanine ligase: PB2503_09739.
* D-Glutamine => D-Glutamate. D-Glutamine + H2O <=> D-Glutamate + Ammonia (R01579, EC 3.5.1.2). Catalysed by glutaminase: PB2503_06992; phosphoribosylformylglycinamidine synthase subunit PurQ / glutaminase: PB2503_09074.
* D-Glutamate => UDP-N-acetylmuramoyl-L-alanyl-D-glutamate. ATP + UDP-N-acetylmuramoyl-L-alanine + D-Glutamate <=> ADP + Orthophosphate + UDP-N-acetylmuramoyl-L-alanyl-D-glutamate (R02783, EC 6.3.2.9). Catalysed by UDP-N-acetylmuramoylalanine--D-glutamate ligase: PB2503_09714.
* LL-2,6-Diaminoheptanedioate <=> meso-2,6-Diaminoheptanedioate (R02735, EC 5.1.1.7). Catalysed by diaminopimelate epimerase: PB2503_04067.
* meso-2,6-Diaminoheptanedioate => L-Lysine. meso-2,6-Diaminoheptanedioate <=> L-Lysine + CO2 (R00451, EC 4.1.1.20). Catalysed by diaminopimelate decarboxylase: PB2503_05107.
